A KEGG organism pathway
Organism: Solanum tuberosum (potato) (Eukaryotes > Plants > Eudicots > Nightshade family)
Genes are placed on KEGG's reference pathway by orthology. The organism may not use every step.

Interactions and regulation (reference wiring, genes placed by orthology):
Key: -> activation, -| inhibition, => induced expression, =| repressed expression, --- binding, -+- dissociation, ..> indirect effect, -/- lost interaction, ... state change.
102591228 [RAB5C]/102601055 [RAB5C]/102600546 [RAB5C] --- 102588478 [PIK3C3]
102604562 [RAB7A] group (102604562 [RAB7A], 102577689 [RAB7A], 102587231 [RAB7A], 102594552 [RAB7A]) --- the complex of 102577913 [TUBA] group (102577913 [TUBA], 102587420 [TUBA], 102605136 [TUBA], 102604019 [TUBA], 102577521 [TUBA], 102596467 [TUBA], 102583337 [TUBA], 102603275 [TUBA], 102577588 [TUBA]) + TUBB1 group (TUBB1, 102594814 [TUBB], 102581203 [TUBB], 102597692 [TUBB], 102588315 [TUBB], 102590108 [TUBB], 102577679 [TUBB], 102594131 [TUBB], 102585315 [TUBB], 102586422 [TUBB])
102577913 [TUBA] group --- TUBB1 group

Genes:
102596731: syntaxin-81-like [K08492]
102584484: syntaxin-81-like [K08492]
102598873: 25.3 kDa vesicle transport protein [K08517]
102577571: uncharacterized LOC102577571 [K08517]
102596666: 25.3 kDa vesicle transport protein [K08517]
102583914: 25.3 kDa vesicle transport protein-like [K08517]
102591228: ras-related protein RHN1-like [K07889]
102601055: ras-related protein RHN1 [K07889]
102600546: ras-related protein RABF1 [K07889]
102588478: phosphatidylinositol 3-kinase, root isoform [K00914; EC 2.7.1.137]
102582778: V-type proton ATPase catalytic subunit A-like [K02145; EC 7.1.2.2]
102591413: V-type proton ATPase catalytic subunit A [K02145; EC 7.1.2.2]
102593980: V-type proton ATPase subunit B2 [K02147]
102589496: V-type proton ATPase subunit B2-like [K02147]
102595740: V-type proton ATPase subunit C [K02148]
102592386: V-type proton ATPase subunit D [K02149]
102589135: V-type proton ATPase subunit E-like [K02150]
102587442: V-type proton ATPase subunit E-like [K02150]
102600657: V-type proton ATPase subunit E-like [K02150]
102603935: V-type proton ATPase subunit F [K02151]
102588223: V-type proton ATPase subunit G 2 [K02152]
102590645: V-type proton ATPase subunit G 1-like [K02152]
102589825: V-type proton ATPase subunit G 1-like [K02152]
102599924: V-type proton ATPase subunit e1-like [K02153]
102598805: V-type proton ATPase subunit e1-like [K02153]
102586455: V-type proton ATPase subunit e1 [K02153]
102606458: V-type proton ATPase subunit a2-like [K02154]
102585214: V-type proton ATPase subunit a3 [K02154]
102604946: V-type proton ATPase subunit a1-like [K02154]
102602933: V-type proton ATPase subunit a1 [K02154]
102595807: V-type proton ATPase subunit d2 [K02146]
102598844: V-type proton ATPase subunit H-like [K02144]
102601902: V-type proton ATPase subunit H-like [K02144]
102592105: V-type proton ATPase 16 kDa proteolipid subunit [K02155]
102592440: V-type proton ATPase 16 kDa proteolipid subunit [K02155]
102585887: V-type proton ATPase subunit c2 [K02155]
102580561: V-type proton ATPase subunit c2 [K02155]
102577882: vacuolar proton ATPase proteolipid subunit-like protein [K02155]
102588605: V-type proton ATPase subunit c''1-like [K03661]
102599377: V-type proton ATPase subunit c''1 [K03661]
102603885: V-type proton ATPase subunit c''1-like [K03661]
102604562: ras-related protein Rab7 [K07897; EC 3.6.5.2]
102577689: uncharacterized LOC102577689 [K07897; EC 3.6.5.2]
102587231: ras-related protein Rab7 [K07897; EC 3.6.5.2]
102594552: ras-related protein Rab7-like [K07897; EC 3.6.5.2]
102577913: alpha-tubulin-like protein [K07374]
102587420: tubulin alpha chain-like [K07374]
102605136: tubulin alpha-2 chain-like [K07374]
102604019: tubulin alpha chain [K07374]
102577521: uncharacterized LOC102577521 [K07374]
102596467: tubulin alpha chain [K07374]
102583337: tubulin alpha-3 chain-like [K07374]
102603275: tubulin alpha-2 chain-like [K07374]
102577588: alpha-tubulin-like protein [K07374]
102594814: tubulin beta-2 chain-like [K07375]
TUBB1 (102577624): beta-tubulin-like protein [K07375]
102581203: tubulin beta-2 chain-like [K07375]
102597692: tubulin beta chain-like [K07375]
102588315: tubulin beta chain-like [K07375]
102590108: tubulin beta-2 chain-like [K07375]
102577679: uncharacterized LOC102577679 [K07375]
102594131: tubulin beta-1 chain [K07375]
102585315: tubulin beta-8 chain [K07375]
102586422: tubulin beta-5 chain [K07375]
102579931: putative 1-phosphatidylinositol-3-phosphate 5-kinase FAB1C [K00921; EC 2.7.1.150]
102588439: 1-phosphatidylinositol-3-phosphate 5-kinase FAB1B-like [K00921; EC 2.7.1.150]
102589738: 1-phosphatidylinositol-3-phosphate 5-kinase FAB1B-like [K00921; EC 2.7.1.150]
102598631: putative 1-phosphatidylinositol-3-phosphate 5-kinase FAB1D [K00921; EC 2.7.1.150]
102599943: putative 1-phosphatidylinositol-3-phosphate 5-kinase FAB1D [K00921; EC 2.7.1.150]
102587453: 1-phosphatidylinositol-3-phosphate 5-kinase FAB1B-like [K00921; EC 2.7.1.150]
102580462: putative 1-phosphatidylinositol-3-phosphate 5-kinase FAB1C [K00921; EC 2.7.1.150]
102585784: preprotein translocase subunit SCY1, chloroplastic [K10956]
102582241: protein transport protein Sec61 subunit alpha [K10956]
102596929: protein transport protein Sec61 subunit alpha-like [K10956]
102597485: protein transport protein Sec61 subunit beta-like [K09481]
102598588: protein transport protein Sec61 subunit beta-like [K09481]
102591878: protein transport protein Sec61 subunit beta-like [K09481]
102592209: protein transport protein Sec61 subunit beta-like [K09481]
102603715: protein transport protein Sec61 subunit gamma-1-like [K07342]
102596779: protein transport protein Sec61 subunit gamma-1 [K07342]
102581294: calreticulin-3-like [K08057]
102603479: calreticulin [K08057]
102606145: calreticulin-3-like [K08057]
102601553: calnexin homolog 1 [K08054]
102587151: calnexin homolog [K08054]
102578267: rac-like GTP-binding protein ARAC7 [K04392]
102588549: rac-like GTP-binding protein 3 [K04392]
102580734: rac-like GTP-binding protein RAC13 [K04392]
102599108: rac-like GTP-binding protein RHO1 [K04392]
102593160: rac-like GTP-binding protein 5 [K04392]
102585889: rac-like GTP-binding protein ARAC1 [K04392]
102598995: rac-like GTP-binding protein 5 [K04392]
102584039: rac-like GTP-binding protein RHO1 [K04392]
102597002: rac-like GTP-binding protein ARAC7 [K04392]

Name of this pathway: Phagosome - Solanum tuberosum (potato)
KEGG pathway sot04145
Class: Cellular Processes > Transport and catabolism

Phagocytosis is the process of taking in relatively large particles by a cell, and is a central mechanism in the tissue remodeling, inflammation, and defense against infectious agents. A phagosome is formed when the specific receptors on the phagocyte surface recognize ligands on the particle surface. After formation, nascent phagosomes progressively acquire digestive characteristics. This maturation of phagosomes involves regulated interaction with the other membrane organelles, including recycling endosomes, late endosomes and lysosomes. The fusion of phagosomes and lysosomes releases toxic products that kill most bacteria and degrade them into fragments. However, some bacteria have strategies to escape the bactericidal mechanisms associated with phagocytosis and survive within host phagocytes.
